Nitrogen metabolism in Waddlia chondrophila WSU 86 1044
Subsystem of EMBL GEMs Waddlia chondrophila WSU 86 1044, a genome-scale metabolic model of Waddlia chondrophila WSU 86 1044. It holds 5 reactions and 3 genes.
The model file names no subsystems; reactions are grouped by the subsystem or pathway that their identifiers have in BiGG, VMH, KEGG or MetaCyc, so a group may be only a fragment of its pathway.

1. Carboxylic acid dissociation (H2CO3D)
   CO2 + H2O <-> Carbonic acid  (cytosol)
   Genes: WP_013181257.1

2. Nitric oxide dioxygenase (NODOx), EC 1.14.12.17
   NADH + 2 Nitric oxide + 2 O2 -> H+ + NAD+ + 2 Nitrate  (cytosol)
   Genes: WP_013181568.1

3. Nitric oxide dioxygenase (NODOy), EC 1.14.12.17
   NADPH + 2 Nitric oxide + 2 O2 -> H+ + NADP+ + 2 Nitrate  (cytosol)
   Genes: WP_013181568.1

4. Nitric Oxide reductase (cytochrome b) periplasmic (NORZpp)
   Menaquinol 8 [cytosol] + 2 Nitric oxide [periplasm] -> Menaquinone 8 [cytosol] + H2O [periplasm] + Nitrous oxide [periplasm]
   Genes: WP_013181578.1

5. Nitrite Reductase (Ubiquinole-8, periplasm) (NTRIR3pp)
   3 Ubiquinol-8 [cytosol] + 2 H+ [periplasm] + Nitrite [periplasm] -> 3 Ubiquinone-8 [cytosol] + 2 H2O [periplasm] + Ammonium [periplasm]